L-serine biosynthesis in Mycobacterium kumamotonense

Class: Amino-acid biosynthesis. Proteins placed by automatic annotation (unreviewed entries).

Sub-pathway: L-serine from 3-phospho-D-glycerate
Step 1 of 3: phosphoglycerate dehydrogenase (EC 1.1.1.95); 2-oxoglutarate reductase (EC 1.1.1.399). Genes: ACT18_17750 (A0A1B8SCC9)
  (2R)-3-phosphoglycerate + NAD(+) = 3-phosphooxypyruvate + NADH + H(+) [RHEA:12641]
  (R)-2-hydroxyglutarate + NAD(+) = 2-oxoglutarate + NADH + H(+) [RHEA:49612]
Step 2 of 3: phosphoserine transaminase (EC 2.6.1.52). Genes: serC (ACT18_01260, A0A1B8SLH3)
  O-phospho-L-serine + 2-oxoglutarate = 3-phosphooxypyruvate + L-glutamate [RHEA:14329]
  4-(phosphooxy)-L-threonine + 2-oxoglutarate = (R)-3-hydroxy-2-oxo-4-phosphooxybutanoate + L-glutamate [RHEA:16573]
Step 3 of 3: phosphoserine phosphatase (EC 3.1.3.3). Genes: ACT18_18000 (A0A1B8SC67)
  O-phospho-D-serine + H2O = D-serine + phosphate [RHEA:24873]
  O-phospho-L-serine + H2O = L-serine + phosphate [RHEA:21208]
